Pathway: Glycerophospholipid metabolism - Streptomyces goshikiensis
KEGG pathway sgk00564
Organism: Streptomyces goshikiensis (Prokaryotes > Bacteria > Actinomycetota > Streptomyces)
The steps and any description are KEGG's general ones. This genome's genes are matched to them by orthology.
Class: Metabolism > Lipid metabolism

Phosphatidylethanolamine (PE) biosynthesis, PA => PS => PE (module M00093, complete in this genome):
1) Phosphatidate => CDP-diacylglycerol. CTP + Phosphatidate <=> Diphosphate + CDP-diacylglycerol (R01799, EC 2.7.7.41). Catalysed by phosphatidate cytidylyltransferase: PET44_23630.
2) CDP-diacylglycerol => Phosphatidylserine. CDP-diacylglycerol + L-Serine <=> CMP + Phosphatidylserine (R01800, EC 2.7.8.8). Catalysed by CDP-diacylglycerol---serine O-phosphatidyltransferase: pssA (PET44_26075).
3) Phosphatidylserine => Phosphatidylethanolamine. Phosphatidylserine <=> Phosphatidylethanolamine + CO2 (R02055, EC 4.1.1.65). Catalysed by phosphatidylserine decarboxylase: PET44_26080.

Further reactions:
  Phosphatidylcholine => Choline phosphate + 1,2-Diacyl-sn-glycerol. Phosphatidylcholine + H2O <=> 1,2-Diacyl-sn-glycerol + Choline phosphate (R01312, EC 3.1.4.3). Catalysed by phospholipase C: PET44_23105, PET44_25190.
  sn-Glycero-3-phosphocholine => sn-Glycerol 3-phosphate + Choline. sn-Glycero-3-phosphocholine + H2O <=> Choline + sn-Glycerol 3-phosphate (R01030, EC 3.1.4.46). Catalysed by glycerophosphoryl diester phosphodiesterase: PET44_16105, PET44_20890, PET44_23715, PET44_05070, PET44_05835, PET44_06780, PET44_08620.
  sn-Glycerol 3-phosphate <=> Glycerone phosphate. sn-Glycerol 3-phosphate + NAD+ <=> Glycerone phosphate + NADH + H+ (R00842, EC 1.1.1.94). Catalysed by glycerol-3-phosphate dehydrogenase (NAD(P)+): PET44_23320.
  1-Acyl-sn-glycerol 3-phosphate => Phosphatidate. Phosphatidate + CoA <=> 1-Acyl-sn-glycerol 3-phosphate + Acyl-CoA (R02241, EC 2.3.1.51). Catalysed by 1-acyl-sn-glycerol-3-phosphate acyltransferase: PET44_27180, PET44_06785, PET44_07725, PET44_09490.
  Glycerone phosphate => sn-Glycerol 1-phosphate. sn-Glycerol 1-phosphate + NAD+ <=> Glycerone phosphate + NADH + H+ (R05679, EC 1.1.1.261). Catalysed by glycerol-1-phosphate dehydrogenase [NAD(P)+]: PET44_26665.
  Glycerone phosphate => sn-Glycerol 1-phosphate. sn-Glycerol 1-phosphate + NADP+ <=> Glycerone phosphate + NADPH + H+ (R05680, EC 1.1.1.261). Catalysed by glycerol-1-phosphate dehydrogenase [NAD(P)+]: PET44_26665.
  sn-Glycerol 3-phosphate <=> Glycerone phosphate. sn-Glycerol 3-phosphate + NADP+ <=> Glycerone phosphate + NADPH + H+ (R00844, EC 1.1.1.94). Catalysed by glycerol-3-phosphate dehydrogenase (NAD(P)+): PET44_23320.
  sn-Glycerol 3-phosphate <=> Glycerone phosphate. sn-Glycerol 3-phosphate + FAD <=> Glycerone phosphate + FADH2 (R00848, EC 1.1.5.3). Catalysed by glycerol-3-phosphate dehydrogenase: PET44_19785, PET44_02360, PET44_07235.
  sn-Glycerol 3-phosphate => CDP-glycerol. CTP + sn-Glycerol 3-phosphate <=> Diphosphate + CDP-glycerol (R00856, EC 2.7.7.39). Catalysed by glycerol-3-phosphate cytidylyltransferase: PET44_22720.
  Phosphatidylethanolamine => Ethanolamine phosphate + 1,2-Diacyl-sn-glycerol. Phosphatidylethanolamine + H2O <=> 1,2-Diacyl-sn-glycerol + Ethanolamine phosphate (R02052, EC 3.1.4.3). Catalysed by phospholipase C: PET44_23105, PET44_25190.
  sn-Glycero-3-phosphoethanolamine => Ethanolamine + sn-Glycerol 3-phosphate. sn-Glycero-3-phosphoethanolamine + H2O <=> Ethanolamine + sn-Glycerol 3-phosphate (R01470, EC 3.1.4.46). Catalysed by glycerophosphoryl diester phosphodiesterase: PET44_16105, PET44_20890, PET44_23715, PET44_05070, PET44_05835, PET44_06780, PET44_08620.
  CDP-diacylglycerol => Phosphatidate. CDP-diacylglycerol + H2O <=> CMP + Phosphatidate (R01797, EC 3.6.1.26). Catalysed by CDP-diacylglycerol pyrophosphatase: PET44_00470.
  CDP-diacylglycerol => Phosphatidylglycerophosphate. CDP-diacylglycerol + sn-Glycerol 3-phosphate <=> CMP + Phosphatidylglycerophosphate (R01801, EC 2.7.8.5). Catalysed by CDP-diacylglycerol---glycerol-3-phosphate 3-phosphatidyltransferase: pgsA (PET44_24055), PET44_06565.
  Phosphatidylglycerol => 1,2-Diacyl-sn-glycerol + 1,2-Diacyl-sn-glycerol. Phosphatidylglycerol + H2O <=> 1,2-Diacyl-sn-glycerol + sn-Glycerol 3-phosphate (R02027, EC 3.1.4.3). Catalysed by phospholipase C: PET44_23105, PET44_25190.
  CDP-diacylglycerol + Phosphatidylglycerol => Cardiolipin. Phosphatidylglycerol + CDP-diacylglycerol <=> Cardiolipin + CMP (R02030, EC 2.7.8.41). Catalysed by cardiolipin synthase (CMP-forming): PET44_05680.
  Phosphatidylglycerol => Cardiolipin. 2 Phosphatidylglycerol <=> Cardiolipin + Glycerol (R07390, EC 2.7.8.-). Catalysed by cardiolipin synthase A/B: PET44_32920.

Modules complete in this genome:
  Phosphatidylethanolamine (PE) biosynthesis, PA => PS => PE (M00093)
